L-leucine biosynthesis in Calocera viscosa TUFC12733

Class: Amino-acid biosynthesis. Proteins placed by automatic annotation (unreviewed entries).

Sub-pathway: L-leucine from 3-methyl-2-oxobutanoate
Step 2 of 4: 3-isopropylmalate dehydratase (EC 4.2.1.33). Genes: CALVIDRAFT_478971 (A0A167NSK4), CALVIDRAFT_524676 (A0A167RK09)
  (2R,3S)-3-isopropylmalate = (2S)-2-isopropylmalate [RHEA:32287]
Step 3 of 4: 3-isopropylmalate dehydrogenase (EC 1.1.1.85). Genes: CALVIDRAFT_535691 (A0A167NUV0)
  (2R,3S)-3-isopropylmalate + NAD(+) = 4-methyl-2-oxopentanoate + CO2 + NADH [RHEA:32271]
